Tryptophan Metabolism (PW685108)

Organism: Veillonella dispar ATCC 17748
Category: Metabolic
Propagated by homology from PW000815

Description:
The biosynthesis of L-tryptophan begins with L-glutamine interacting with a chorismate through a anthranilate synthase which results in a L-glutamic acid, a pyruvic acid, a hydrogen ion and a 2-aminobenzoic acid. The aminobenzoic acid interacts with a phosphoribosyl pyrophosphate through an anthranilate synthase component II resulting in a pyrophosphate and a N-(5-phosphoribosyl)-anthranilate. The latter compound is then metabolized by an indole-3-glycerol phosphate synthase / phosphoribosylanthranilate isomerase resulting in a 1-(o-carboxyphenylamino)-1-deoxyribulose 5'-phosphate. This compound then interacts with a hydrogen ion through a indole-3-glycerol phosphate synthase / phosphoribosylanthranilate isomerase resulting in the release of carbon dioxide, a water molecule and a (1S,2R)-1-C-(indol-3-yl)glycerol 3-phosphate. The latter compound then interacts with a D-glyceraldehyde 3-phosphate and an Indole. The indole interacts with an L-serine through a tryptophan synthase, β subunit dimer resulting in a water molecule and an L-tryptophan. The metabolism of L-tryptophan starts with L-tryptophan being dehydrogenated by a tryptophanase / L-cysteine desulfhydrase resulting in the release of a hydrogen ion, an Indole and a 2-aminoacrylic acid. The latter compound is isomerized into a 2-iminopropanoate. This compound then interacts with a water molecule and a hydrogen ion spontaneously resulting in the release of an Ammonium and a pyruvic acid. The pyruvic acid then interacts with a coenzyme A through a NAD driven pyruvate dehydrogenase complex resulting in the release of a NADH, a carbon dioxide and an Acetyl-CoA

Reactions among these elements:
1. 2-Aminoacrylic acid => 2-iminopropanoate
2. 2-iminopropanoate + Water + Hydrogen Ion => Ammonium + Pyruvic acid
3. NAD + Coenzyme A + Pyruvic acid => Acetyl-CoA + Carbon dioxide + NADH
4. 2-Aminobenzoic acid + Phosphoribosyl pyrophosphate => Pyrophosphate +  N-(5-phosphoribosyl)-anthranilate; enzyme: Anthranilate phosphoribosyltransferase

Proteins:
Anthranilate phosphoribosyltransferase; Tryptophan synthase alpha chain; Tryptophan synthase beta chain; Phosphatidylglycerophosphatase A

Genes in the diagram:
trpD, trpC, pgpA

Compounds and other labels in the diagram:
(1S,2R)-1-C-(indol-3-yl)glycerol 3-phosphate; 1-(o-carboxyphenylamino)-1'-deoxyribulose 5'-phosphate; 2-Aminoacrylic acid; 2-Aminobenzoic acid; 2-iminopropanoate; Acetyl-CoA; Ammonium; Anthranilate phosphoribosyltransferase; Carbon dioxide; Chorismate; Coenzyme A; D-Glutamine; D-Glyceraldehyde 3-phosphate; Hydrogen Ion; Indole; L-Glutamic acid; L-Glutamine; L-Serine; L-Tryptophan;  N-(5-phosphoribosyl)-anthranilate; NAD; NADH; Phosphoribosyl pyrophosphate; Protein; Pyrophosphate; Pyruvic acid; Water